CTP biosynthesis via salvage pathway in Aequorivita ciconiae

Class: Pyrimidine metabolism. Proteins placed by automatic annotation (unreviewed entries).

Sub-pathway: CTP from cytidine
Step 1 of 3: uridine/cytidine kinase (EC 2.7.1.48). Genes: EI546_15955 (A0A410G797)
  uridine + ATP = UMP + ADP + H(+) [RHEA:16825]
  cytidine + ATP = CMP + ADP + H(+) [RHEA:24674]
